Pathway: Streptomycin biosynthesis - Halorubrum ruber
KEGG pathway hss00521
Organism: Halorubrum ruber (Prokaryotes > Archaea > Methanobacteriota > Halorubrum)
Derived from the reference map by orthology, which does not show that the pathway is active here.
Class: Metabolism > Biosynthesis of other secondary metabolites

Streptomycin is an aminocyclitol-aminoglycoside antibiotic produced by Streptomyces griseus. Streptomycin consists of aminocyclitol (streptidine), 6-deoxyhexose (streptose), and N-methyl-L-glucosamine moieties, which are formed by independent biosynthetic pathways. All of the moieties are derived from D-glucose. The streptidine moiety is synthesized via myo-inositol, which is then oxidized at C-1 and transaminated to give scyllo-inosamine. After phosphorylation, the compound is transamidinated by arginine. The same procedure is repeated at the C-3 position. The streptose moiety is made from D-glucose via a dTDP-glucose pathway. The exact biosynthetic route for the N-methyl-L-glucosamine moiety is unknown, though the biosynthetic gene cluster have been proposed.

## Reactions
- D-Glucose 1-phosphate => dTDP-glucose. dTTP + D-Glucose 1-phosphate <=> Diphosphate + dTDP-glucose (R02328, EC 2.7.7.24). Catalysed by glucose-1-phosphate thymidylyltransferase: J7656_09485, J7656_09610, J7656_09860, J7656_14320, J7656_14370; UDP-N-acetylglucosamine diphosphorylase / glucose-1-phosphate thymidylyltransferase / UDP-N-acetylgalactosamine diphosphorylase / glucosamine-1-phosphate N-acetyltransferase / galactosamine-1-phosphate N-acetyltransferase: J7656_09830.
- D-Glucose 1-phosphate <=> D-Glucose 6-phosphate (R08639, EC 5.4.2.2). Catalysed by phosphomannomutase / phosphoglucomutase: glmM (J7656_03680).
- 1D-myo-Inositol 3-phosphate => myo-Inositol. 1D-myo-Inositol 3-phosphate + H2O <=> myo-Inositol + Orthophosphate (R01187, EC 3.1.3.25). Catalysed by myo-inositol-1(or 4)-monophosphatase: J7656_03450.
- D-Glucose => D-Glucose 6-phosphate. ATP + D-Glucose <=> ADP + D-Glucose 6-phosphate (R00299, EC 2.7.1.2). Catalysed by glucokinase: J7656_01045.

## Compounds on the reference map, across all species
D-Glucose; D-Glucose 6-phosphate; D-Glucose 1-phosphate; myo-Inositol; Streptomycin; dTDP-4-dehydro-beta-L-rhamnose; 2,4,6/3,5-Pentahydroxycyclohexanone; dTDP-glucose; Streptidine 6-phosphate; Streptomycin 6-phosphate; 1-Amino-1-deoxy-scyllo-inositol; Dihydrostreptomycin 6-phosphate; 1-Amino-1-deoxy-scyllo-inositol 4-phosphate; 1-Guanidino-1-deoxy-scyllo-inositol 4-phosphate; 1D-1-Guanidino-3-amino-1,3-dideoxy-scyllo-inositol; dTDP-L-rhamnose; dTDP-L-dihydrostreptose; 1D-myo-Inositol 3-phosphate; 1-Guanidino-1-deoxy-scyllo-inositol; 1D-1-Guanidino-1-deoxy-3-dehydro-scyllo-inositol; O-(1->4)-alpha-L-Dihydrostreptosyl-streptidine 6-phosphate; NDP-N-methyl-L-glucosamine; N1-Amidinostreptamine 6-phosphate; dTDP-4-oxo-6-deoxy-D-glucose
